LPS lipid A biosynthesis in Planktothrix agardhii NIVA-CYA 126/8

Class: Bacterial outer membrane biogenesis. Proteins placed by automatic annotation (unreviewed entries).

Member: UDP-N-acetylglucosamine diphosphorylase (EC 2.7.7.23); glucosamine-1-phosphate N-acetyltransferase (EC 2.3.1.157). Genes: glmU (A19Y_0834, A0A073CE88)
  N-acetyl-alpha-D-glucosamine 1-phosphate + UTP + H(+) = UDP-N-acetyl-alpha-D-glucosamine + diphosphate [RHEA:13509]
  alpha-D-glucosamine 1-phosphate + acetyl-CoA = N-acetyl-alpha-D-glucosamine 1-phosphate + CoA + H(+) [RHEA:13725]
Member: UDP-3-O-(3-hydroxymyristoyl)glucosamine N-acyltransferase (EC 2.3.1.191). Genes: lpxD (A19Y_1357, A0A073CEU5)
  a UDP-3-O-[(3R)-3-hydroxyacyl]-alpha-D-glucosamine + a (3R)-hydroxyacyl-[ACP] = a UDP-2-N,3-O-bis[(3R)-3-hydroxyacyl]-alpha-D-glucosamine + holo-[ACP] + H(+) [RHEA:53836]
